Ether lipid metabolism - Apis dorsata (giant honeybee)
KEGG pathway adr00565
Organism: Apis dorsata (giant honeybee) (Eukaryotes > Animals > Insects > Hymenoptera)
Genes are placed on KEGG's reference pathway by orthology. The organism may not use every step.
Only part of this genome's gene assignments is listed here.
Class: Metabolism > Lipid metabolism

Reactions:
1-(1-Alkenyl)-sn-glycero-3-phosphocholine => sn-Glycero-3-phosphocholine. 1-(1-Alkenyl)-sn-glycero-3-phosphocholine + H2O <=> Aldehyde + sn-Glycero-3-phosphocholine (R02745, EC 3.3.2.2). Catalysed by alkenylglycerophosphocholine hydrolase: 102670554.
sn-Glycero-3-phosphoethanolamine => 1-(1-Alkenyl)-sn-glycero-3-phosphoethanolamine. 1-(1-Alkenyl)-sn-glycero-3-phosphoethanolamine + H2O <=> Aldehyde + sn-Glycero-3-phosphoethanolamine (R03415, EC 3.3.2.2). Catalysed by alkenylglycerophosphocholine hydrolase: 102670554.
O-1-Alk-1-enyl-2-acyl-sn-glycero-3-phosphoethanolamine => 1-(1-Alkenyl)-sn-glycero-3-phosphoethanolamine. O-1-Alk-1-enyl-2-acyl-sn-glycero-3-phosphoethanolamine + H2O <=> 1-(1-Alkenyl)-sn-glycero-3-phosphoethanolamine + Carboxylate (R07379, EC 3.1.1.4). Catalysed by secretory phospholipase A2: 102674068, 102681151; calcium-independent phospholipase A2: iPLA2-VIA (102678822).
1-(1-Alkenyl)-sn-glycero-3-phosphoethanolamine => 1-(1-Alkenyl)-sn-glycero-3-phosphate. 1-(1-Alkenyl)-sn-glycero-3-phosphoethanolamine + H2O <=> 1-(1-Alkenyl)-sn-glycero-3-phosphate + Ethanolamine (R07388, EC 3.1.4.39). Catalysed by lysophospholipase D: 102677320.
O-1-Alk-1-enyl-2-acyl-sn-glycero-3-phosphoethanolamine <=> 1-Alkenyl-2-acylglycerol. O-1-Alk-1-enyl-2-acyl-sn-glycero-3-phosphoethanolamine + CMP <=> 1-Alkenyl-2-acylglycerol + CDP-ethanolamine (R07384, EC 2.7.8.1). Catalysed by ethanolaminephosphotransferase: 102676667; choline/ethanolamine phosphotransferase: bbc (102672132).
O-1-Alk-1-enyl-2-acyl-sn-glycero-3-phosphoethanolamine => 2-Acyl-1-(1-alkenyl)-sn-glycero-3-phosphate. O-1-Alk-1-enyl-2-acyl-sn-glycero-3-phosphoethanolamine + H2O <=> 2-Acyl-1-(1-alkenyl)-sn-glycero-3-phosphate + Ethanolamine (R07385, EC 3.1.4.4). Catalysed by phospholipase D1/2: Pld (102674365); phospholipase D3/4: 102671188.
1-Alkyl-2-acetyl-sn-glycerol => 2-Acetyl-1-alkyl-sn-glycero-3-phosphocholine. CDP-choline + 1-Alkyl-2-acetyl-sn-glycerol <=> CMP + 2-Acetyl-1-alkyl-sn-glycero-3-phosphocholine (R04321, EC 2.7.8.2). Catalysed by choline/ethanolamine phosphotransferase: bbc.
2-Acetyl-1-alkyl-sn-glycero-3-phosphocholine => 1-Organyl-2-lyso-sn-glycero-3-phosphocholine. 2-Acetyl-1-alkyl-sn-glycero-3-phosphocholine + H2O <=> 1-Organyl-2-lyso-sn-glycero-3-phosphocholine + Acetate (R04452, EC 3.1.1.47). Catalysed by platelet-activating factor acetylhydrolase IB subunit alpha: Lis-1 (102671444).
1-Organyl-2-lyso-sn-glycero-3-phosphocholine => 2-Acetyl-1-alkyl-sn-glycero-3-phosphocholine. Acetyl-CoA + 1-Organyl-2-lyso-sn-glycero-3-phosphocholine <=> CoA + 2-Acetyl-1-alkyl-sn-glycero-3-phosphocholine (R03437, EC 2.3.1.67). Catalysed by lysophosphatidylcholine acyltransferase / lyso-PAF acetyltransferase: LPCAT (102672755).
1-Organyl-2-lyso-sn-glycero-3-phosphocholine => 1-Radyl-2-acyl-sn-glycero-3-phosphocholine. Acyl-CoA + 1-Organyl-2-lyso-sn-glycero-3-phosphocholine <=> CoA + 1-Radyl-2-acyl-sn-glycero-3-phosphocholine (R03438, EC 2.3.1.23). Catalysed by lysophosphatidylcholine acyltransferase / lyso-PAF acetyltransferase: LPCAT.
1-Radyl-2-acyl-sn-glycero-3-phosphocholine => 1-Organyl-2-lyso-sn-glycero-3-phosphocholine. 1-Radyl-2-acyl-sn-glycero-3-phosphocholine + H2O <=> 1-Organyl-2-lyso-sn-glycero-3-phosphocholine + Carboxylate (R07387, EC 3.1.1.4). Catalysed by secretory phospholipase A2: 102674068, 102681151; calcium-independent phospholipase A2: iPLA2-VIA.
2-Acyl-1-alkyl-sn-glycero-3-phosphate => 1-Alkyl-2-acylglycerol. 2-Acyl-1-alkyl-sn-glycero-3-phosphate + H2O <=> 1-Alkyl-2-acylglycerol + Orthophosphate (R04162, EC 3.1.3.4). Catalysed by phospholipid phosphatase: wun (102676753).
1-Alkyl-2-acylglycerol => 1-Alkyl-2-acylglycerophosphoethanolamine. CDP-ethanolamine + 1-Alkyl-2-acylglycerol <=> CMP + 1-Alkyl-2-acylglycerophosphoethanolamine (R06364, EC 2.7.8.1). Catalysed by ethanolaminephosphotransferase: 102676667; choline/ethanolamine phosphotransferase: bbc.
1-Alkyl-2-acylglycerophosphoethanolamine => O-1-Alk-1-enyl-2-acyl-sn-glycero-3-phosphoethanolamine. 1-Alkyl-2-acylglycerophosphoethanolamine + 2 Ferrocytochrome b5 + Oxygen + 2 H+ <=> O-1-Alk-1-enyl-2-acyl-sn-glycero-3-phosphoethanolamine + 2 Ferricytochrome b5 + 2 H2O (R04571, EC 1.14.19.77). Catalysed by plasmanylethanolamine desaturase: Kua (102671119).
1-Alkyl-2-acylglycerol => 1-Radyl-2-acyl-sn-glycero-3-phosphocholine. 1-Alkyl-2-acylglycerol + CDP-choline <=> 1-Radyl-2-acyl-sn-glycero-3-phosphocholine + CMP (R07389, EC 2.7.8.2). Catalysed by choline/ethanolamine phosphotransferase: bbc.
Acylglycerone phosphate => O-Alkylglycerone phosphate. Acylglycerone phosphate + Long-chain alcohol <=> O-Alkylglycerone phosphate + Long-chain acid anion (R04311, EC 2.5.1.26). Catalysed by alkyldihydroxyacetonephosphate synthase: Agps (102681073).
